A KEGG organism pathway
Organism: Paenibacillus sp. JDR-2 (Prokaryotes > Bacteria > Bacilli > Paenibacillus)
Projected from a reference pathway through KEGG orthologs, so not all of it need apply to this organism.

Genes
  Pjdr2_3256: aspartate racemase [K01779; EC 5.1.1.13]
  Pjdr2_3258: aspartate racemase [K01779; EC 5.1.1.13]

Compounds on the reference map, across all species
L-Serine; Viomycin; Bleomycin B2; Microcystin LR; Gramicidin S; Pristinamycin IA; Mycosubtilin; Tyrocidine; Fengycin; Surfactin; Lichenysin D; Iturin A; Bacillomycin D; Syringomycin; Bacitracin A; Aminomalonyl-[acp]; Colibactin

The pathway described above: Nonribosomal peptide structures - Paenibacillus sp. JDR-2
KEGG pathway pjd01054
Class: Metabolism > Metabolism of terpenoids and polyketides
